Thiamin biosynthesis in Amborella trichopoda

Organism: Amborella trichopoda. PlantSEED functional roles with their genes and reactions; genes were assigned by protein similarity to curated Arabidopsis enzymes.

Hydroxymethylpyrimidine kinase (EC 2.7.1.49)
  genes: evm_27.model.AmTr_v1.0_scaffold00071.97
  ATP + Toxopyrimidine <=> ADP + H+ + 4-Amino-5-phosphomethyl-2-methylpyrimidine
Hydroxyethylthiazole kinase (EC 2.7.1.50)
  genes: evm_27.model.AmTr_v1.0_scaffold00039.27
  ATP + 4-Methyl-5--2-hydroxyethyl-thiazole <=> ADP + H+ + 4-Methyl-5--2-phosphoethyl-thiazole
Thiamin-phosphate pyrophosphorylase (EC 2.5.1.3)
  genes: evm_27.model.AmTr_v1.0_scaffold00071.97
  H+ + 4-Methyl-5--2-phosphoethyl-thiazole + 4-Amino-2-methyl-5-diphosphomethylpyrimidine <=> PPi + Thiamine phosphate
  ADP + 4-Amino-2-methyl-5-diphosphomethylpyrimidine => ATP + 4-Amino-5-phosphomethyl-2-methylpyrimidine
Thiamin pyrophosphokinase (EC 2.7.6.2)
  genes: evm_27.model.AmTr_v1.0_scaffold00003.307
  ATP + Thiamin <=> AMP + TPP
Hydroxymethylpyrimidine phosphate kinase ThiD (EC 2.7.4.7)
  genes: evm_27.model.AmTr_v1.0_scaffold00071.97
  ADP + 4-Amino-2-methyl-5-diphosphomethylpyrimidine => ATP + 4-Amino-5-phosphomethyl-2-methylpyrimidine
Hydroxymethylpyrimidine phosphate synthase ThiC (EC 4.1.99.17)
  genes: evm_27.model.AmTr_v1.0_scaffold00010.423
  S-Adenosyl-L-methionine + AIR => Formate + L-Methionine + 2 H+ + CO + 4-Amino-5-phosphomethyl-2-methylpyrimidine + 5'-Deoxyadenosine
Thiazole biosynthetic enzyme Thi4
  genes: evm_27.model.AmTr_v1.0_scaffold00005.125
  H2O + 2-carboxylate-4-methyl-5-beta-(ethyl adenosine 5-diphosphate) thiazole => CO2 + AMP + H+ + 4-Methyl-5--2-phosphoethyl-thiazole
  NAD + Glycine + L-Cysteine => 3 H2O + L-Alanine + Nicotinamide + 2-carboxylate-4-methyl-5-beta-(ethyl adenosine 5-diphosphate) thiazole

Class: Cofactors

MetaCyc pathways covered: 4-amino-2-methyl-5-diphosphomethylpyrimidine biosynthesis; thiamine diphosphate biosynthesis IV (eukaryotes); thiazole biosynthesis III (eukaryotes); hydroxymethylpyrimidine salvage